# Peptidoglycan biosynthesis - Spiroplasma diminutum
KEGG pathway sdi00550
Organism: Spiroplasma diminutum (Prokaryotes > Bacteria > Mycoplasmatota > Spiroplasma)
The steps and any description are KEGG's general ones. This genome's genes are matched to them by orthology.
Class: Metabolism > Glycan biosynthesis and metabolism

Peptidoglycan is a macromolecule made of long aminosugar strands cross-linked by short peptides. It forms the cell wall in bacteria surrounding the cytoplasmic membrane. The glycan strands are typically comprised of repeating N-acetylglucosamine (GlcNAc) and N-acetylmuramic acid (MurNAc) disaccharides. Each MurNAc is linked to a peptide of three to five amino acid residues. Disaccharide subunits are first assembled on the cytoplasmic side of the bacterial membrane on a polyisoprenoid anchor (lipid I and II). Polymerization of disaccharide subunits by transglycosylases and cross-linking of glycan strands by transpeptidases occur on the other side of the membrane. Bacterial cell wall biosynthesis inhibitors form a major class of antibiotics.

Reactions:
* di-trans,poly-cis-Undecaprenol => di-trans,poly-cis-Undecaprenyl phosphate. ATP + di-trans,poly-cis-Undecaprenol <=> ADP + di-trans,poly-cis-Undecaprenyl phosphate (R05626, EC 2.7.1.66). Catalysed by undecaprenol kinase: SDIMI_v3c05920.
* trans,trans-Farnesyl diphosphate => di-trans,poly-cis-Undecaprenyl diphosphate. trans,trans-Farnesyl diphosphate + 8 Isopentenyl diphosphate <=> di-trans,poly-cis-Undecaprenyl diphosphate + 8 Diphosphate (R06447, EC 2.5.1.31). Catalysed by undecaprenyl diphosphate synthase: uppS (SDIMI_v3c06010).
